UMP biosynthesis via de novo pathway in Methanohalophilus euhalobius

Class: Pyrimidine metabolism. Proteins placed by automatic annotation (unreviewed entries).

Sub-pathway: (S)-dihydroorotate from bicarbonate
Step 1 of 3: carbamoyl-phosphate synthase (glutamine-hydrolyzing) (EC 6.3.5.5); glutaminase (EC 3.5.1.2). Genes: carA (SAMN06295989_101194, A0A285EM84)
  hydrogencarbonate + L-glutamine + 2 ATP + H2O = carbamoyl phosphate + L-glutamate + 2 ADP + phosphate + 2 H(+) [RHEA:18633]
  L-glutamine + H2O = L-glutamate + NH4(+) [RHEA:15889]
Step 1 of 3: carbamoyl-phosphate synthase (glutamine-hydrolyzing) (EC 6.3.5.5); carbamoyl-phosphate synthase (ammonia) (EC 6.3.4.16). Genes: carB (SAMN06295989_101193, A0A285EMC0)
  hydrogencarbonate + L-glutamine + 2 ATP + H2O = carbamoyl phosphate + L-glutamate + 2 ADP + phosphate + 2 H(+) [RHEA:18633]
  hydrogencarbonate + NH4(+) + 2 ATP = carbamoyl phosphate + 2 ADP + phosphate + 2 H(+) [RHEA:18029]
Step 2 of 3: aspartate carbamoyltransferase (EC 2.1.3.2). Genes: pyrB (SAMN06295989_10256, A0A285EWU6)
  carbamoyl phosphate + L-aspartate = N-carbamoyl-L-aspartate + phosphate + H(+) [RHEA:20013]
Step 3 of 3: dihydroorotase (EC 3.5.2.3). Genes: pyrC (SAMN06295989_101365, A0A285EPS3)
  (S)-dihydroorotate + H2O = N-carbamoyl-L-aspartate + H(+) [RHEA:24296]

Sub-pathway: UMP from orotate
Step 1 of 2: orotate phosphoribosyltransferase (EC 2.4.2.10). Genes: pyrE (SAMN06295989_10471, A0A285FTQ8)
  orotidine 5'-phosphate + diphosphate = orotate + 5-phospho-alpha-D-ribose 1-diphosphate [RHEA:10380]
Step 2 of 2: orotidine-5'-phosphate decarboxylase (EC 4.1.1.23). Genes: pyrF (SAMN06295989_102183, A0A285EXK4)
  orotidine 5'-phosphate + H(+) = UMP + CO2 [RHEA:11596]

Not placed at a step:
Member. Genes: pyrD (SAMN06295989_102267, A0A285EYB1)
  (S)-dihydroorotate + A = orotate + AH2 [RHEA:18073]
Other members. Genes: pyrK (SAMN06295989_102268, A0A285EYB6)
